Organism: Faecalibacterium hattorii. Proteins placed by automatic annotation (unreviewed entries).

Sub-pathway: XMP from xanthine
Step 1 of 1: xanthine phosphoribosyltransferase (EC 2.4.2.22). Genes: xpt (C4N23_07715, A0A173ZFE1)
  XMP + diphosphate = xanthine + 5-phospho-alpha-D-ribose 1-diphosphate [RHEA:10800]

Pathway: XMP biosynthesis via salvage pathway (purine metabolism) in Faecalibacterium hattorii.
